Organism: Telluria aromaticivorans. Proteins placed by automatic annotation (unreviewed entries).

Sub-pathway: 7,8-diaminononanoate from 8-amino-7-oxononanoate (SAM route)
Step 1 of 1: adenosylmethionine--8-amino-7-oxononanoate transaminase (EC 2.6.1.62). Genes: bioA (HGB41_18295, A0A7Y2P178)
  (8S)-8-amino-7-oxononanoate + S-adenosyl-L-methionine = S-adenosyl-4-methylsulfanyl-2-oxobutanoate + (7R,8S)-7,8-diammoniononanoate [RHEA:16861]

Sub-pathway: biotin from 7,8-diaminononanoate
Step 1 of 2: dethiobiotin synthase (EC 6.3.3.3). Genes: bioD (HGB41_18305, A0A7Y2P1V1)
  (7R,8S)-7,8-diammoniononanoate + CO2 + ATP = (4R,5S)-dethiobiotin + ADP + phosphate + 3 H(+) [RHEA:15805]
Step 2 of 2: biotin synthase (EC 2.8.1.6). Genes: bioB (HGB41_18310, A0A7Y2P0H4)
  (4R,5S)-dethiobiotin + (sulfur carrier)-SH + 2 reduced [2Fe-2S]-[ferredoxin] + 2 S-adenosyl-L-methionine = (sulfur carrier)-H + biotin + 2 5'-deoxyadenosine + 2 L-methionine + 2 oxidized [2Fe-2S]-[ferredoxin] [RHEA:22060]

Not placed at a step:
Member: malonyl-[acyl-carrier protein] O-methyltransferase (EC 2.1.1.197). Genes: bioC (HGB41_21755, A0A7Y2K3E9)
  malonyl-[ACP] + S-adenosyl-L-methionine = malonyl-[ACP] methyl ester + S-adenosyl-L-homocysteine [RHEA:17105]
Member: 8-amino-7-oxononanoate synthase (EC 2.3.1.47). Genes: bioF (HGB41_18300, A0A7Y2K2K9)
  6-carboxyhexanoyl-[ACP] + L-alanine + H(+) = (8S)-8-amino-7-oxononanoate + holo-[ACP] + CO2 [RHEA:42288]

Pathway: biotin biosynthesis (cofactor biosynthesis) in Telluria aromaticivorans.
